Aromatic Acid Breakdown in Actinomadura rifamycini DSM 43936
Subsystem of EMBL GEMs Actinomadura rifamycini DSM 43936, a genome-scale metabolic model of Actinomadura rifamycini DSM 43936. It holds 3 reactions and 3 genes.
The model file names no subsystems; reactions are grouped by the subsystem or pathway that their identifiers have in BiGG, VMH, KEGG or MetaCyc, so a group may be only a fragment of its pathway.

1. HPA permease (3HOXPACt2pp)
   H+ [periplasm] + 3 Hydroxyphenylacetic acid [periplasm] → H+ [cytosol] + 3 Hydroxyphenylacetic acid [cytosol]
   Genes: WP_026402692.1 or WP_051301644.1

2. HPA monooxygenase (3HPAOX), EC 1.14.14.9
   H+ + NADH + O2 + 3 Hydroxyphenylacetic acid → H2O + NAD+ + 3-4-Dihydroxyphenylacetate  (cytosol)

3. Phenylacetic acid transport via outer membrane porin (PACt1)
   Phenylacetic acid [extracellular space] ⇌ Phenylacetic acid [periplasm]
   Genes: WP_034521878.1